Pathway: Selenocompound metabolism - Brevundimonas bullata
KEGG pathway bbul00450
Organism: Brevundimonas bullata (Prokaryotes > Bacteria > Alphaproteobacteria > Brevundimonas)
Derived from the reference map by orthology, which does not show that the pathway is active here.
Class: Metabolism > Metabolism of other amino acids

Reactions:
* L-Selenocysteine => L-Alanine + Hydrogen selenide. L-Selenocysteine + Reduced acceptor <=> Hydrogen selenide + L-Alanine + Acceptor (R03599, EC 4.4.1.16). Catalysed by cysteine desulfurase / selenocysteine lyase: U0030_07055.
* Hydrogen selenide => Selenophosphoric acid. ATP + Hydrogen selenide + H2O <=> AMP + Selenophosphoric acid + Orthophosphate (R03595, EC 2.7.9.3). Catalysed by selenide, water dikinase: selD (U0030_13855).
* Selenate => Adenylyl selenate. ATP + Selenate <=> Diphosphate + Adenylyl selenate (R04929, EC 2.7.7.4). Catalysed by bifunctional enzyme CysN/CysC: cysC (U0030_08110); sulfate adenylyltransferase subunit 2: cysD (U0030_08115).
* Se-Methyl-L-selenocysteine => Methaneselenol. Se-Methyl-L-selenocysteine + H2O <=> Pyruvate + Ammonia + Methaneselenol (R09366, EC 4.4.1.1). Catalysed by cystathionine gamma-lyase: U0030_05135.
* L-Selenocysteine => L-Selenocystathionine. O-Phosphorylhomoserine + L-Selenocysteine <=> L-Selenocystathionine + Orthophosphate (R04944, EC 2.5.1.48). Catalysed by cystathionine gamma-synthase: metB (U0030_02985).
* L-Selenocystathionine => Selenohomocysteine. L-Selenocystathionine + H2O <=> Selenohomocysteine + Ammonia + Pyruvate (R04941, EC 4.4.1.13). Catalysed by cysteine-S-conjugate beta-lyase: metC (U0030_08250).
* Selenohomocysteine => L-Selenomethionine. Selenohomocysteine + 5-Methyltetrahydropteroyltri-L-glutamate <=> L-Selenomethionine + Tetrahydropteroyltri-L-glutamate (R09365, EC 2.1.1.13). Catalysed by 5-methyltetrahydrofolate--homocysteine methyltransferase: U0030_09880, metH (U0030_09890).
* L-Selenomethionine => Methaneselenol. L-Selenomethionine + H2O <=> Methaneselenol + Ammonia + 2-Oxobutanoate (R04770, EC 4.4.1.1, 4.4.1.11). Catalysed by cystathionine gamma-lyase: U0030_05135; methionine-gamma-lyase: U0030_14800.
* L-Selenomethionine => Selenomethionyl-tRNA(Met). ATP + L-Selenomethionine + tRNA(Met) <=> AMP + Diphosphate + Selenomethionyl-tRNA(Met) (R04773, EC 6.1.1.10). Catalysed by methionyl-tRNA synthetase: metG (U0030_04490).
* L-Selenocysteine => L-Selenocystathionine. O-Succinyl-L-homoserine + L-Selenocysteine <=> L-Selenocystathionine + Succinate (R04946, EC 2.5.1.48). Catalysed by cystathionine gamma-synthase: metB.
* Selenite => Hydrogen selenide. Hydrogen selenide + 3 NADP+ + 3 H2O <=> Selenite + 3 NADPH + 5 H+ (R03596, EC 1.8.1.9). Catalysed by thioredoxin reductase (NADPH): trxB (U0030_01315), U0030_07765.
* Methylselenic acid => Methaneselenol. 2 NADPH + 2 H+ + Methylselenic acid <=> 2 NADP+ + 2 H2O + Methaneselenol (R09372, EC 1.8.1.9). Catalysed by thioredoxin reductase (NADPH): trxB, U0030_07765.
